D-Arginine and D-ornithine metabolism in unclassified Acidaminococcaceae (metagenomic species pangenome msp_0869)
Subsystem of Gut microbiome atlas model msp_0869, a genome-scale metabolic model of unclassified Acidaminococcaceae (metagenomic species pangenome msp_0869). It holds 3 reactions.
The model file names no subsystems; reactions are grouped by the subsystem or pathway that their identifiers have in BiGG, VMH, KEGG or MetaCyc, so a group may be only a fragment of its pathway.

- H2O + NADP + 2,4-Diaminopentanoate <-> NADPH + NH3 + H+ + 2-Amino-4-oxopentanoate in the cytosol. D-threo-2,4-diaminopentanoate:NADP+ oxidoreductase(phosphorylating) (EC 1.2.1.12, 1.4.1.12), no gene assigned.
- D-Ornithine + 2-Oxo acid <-> H+ + 2-Oxo-5-aminovalerate + D-Amino acid in the cytosol. D-Ornithine:2-oxoglutarate aminotransferase (EC 2.6.1.21), no gene assigned.
- D-Arginine + 2-Oxo acid <-> H+ + 2-Oxo-5-guanidinopentanoate + D-Amino acid in the cytosol. D-Arginine:2-oxoglutarate aminotransferase (EC 2.6.1.21), no gene assigned.